A KEGG organism pathway
Organism: Anastrepha ludens (Mexican fruit fly) (Eukaryotes > Animals > Insects > Diptera)
Projected from a reference pathway through KEGG orthologs, so not all of it need apply to this organism.

## Reaction sequence 1
1) Tetrahydrofolate <=> 5,10-Methylenetetrahydrofolate. 5,10-Methylenetetrahydrofolate + Glycine + H2O <=> Tetrahydrofolate + L-Serine (R00945, EC 2.1.2.1). Catalysed by glycine hydroxymethyltransferase: Shmt (128857314).
2) 5,10-Methylenetetrahydrofolate <=> 5,10-Methenyltetrahydrofolate. 5,10-Methylenetetrahydrofolate + NADP+ <=> 5,10-Methenyltetrahydrofolate + NADPH (R01220, EC 1.5.1.5). Catalysed by methylenetetrahydrofolate dehydrogenase (NADP+) / methenyltetrahydrofolate cyclohydrolase / formyltetrahydrofolate synthetase: pug (128867261). Alternatively: 5,10-Methylenetetrahydrofolate + NAD+ <=> 5,10-Methenyltetrahydrofolate + NADH (R01218, EC 1.5.1.15). Catalysed by methylenetetrahydrofolate dehydrogenase(NAD+) / 5,10-methenyltetrahydrofolate cyclohydrolase: Nmdmc (128868756).
3) 5,10-Methenyltetrahydrofolate <=> 10-Formyltetrahydrofolate. 5,10-Methenyltetrahydrofolate + H2O <=> 10-Formyltetrahydrofolate + H+ (R01655, EC 3.5.4.9). Catalysed by methylenetetrahydrofolate dehydrogenase (NADP+) / methenyltetrahydrofolate cyclohydrolase / formyltetrahydrofolate synthetase: pug; methylenetetrahydrofolate dehydrogenase(NAD+) / 5,10-methenyltetrahydrofolate cyclohydrolase: Nmdmc.
4) 10-Formyltetrahydrofolate <=> Tetrahydrofolate. Tetrahydrofolate + Formate + ATP <=> ADP + Orthophosphate + 10-Formyltetrahydrofolate (R00943, EC 6.3.4.3). Catalysed by methylenetetrahydrofolate dehydrogenase (NADP+) / methenyltetrahydrofolate cyclohydrolase / formyltetrahydrofolate synthetase: pug.

## Reaction sequence 2 (genes listed for only part of it)
1) L-Methionine => S-Adenosyl-L-methionine. Orthophosphate + Diphosphate + S-Adenosyl-L-methionine <=> ATP + L-Methionine + H2O (R00177, EC 2.5.1.6). Catalysed by S-adenosylmethionine synthetase: Sam-S (128865099).
2) S-Adenosyl-L-methionine => S-Adenosyl-L-homocysteine. Reaction R04858. No gene is listed for this step.
3) S-Adenosyl-L-homocysteine => L-Homocysteine. S-Adenosyl-L-homocysteine + H2O <=> Adenosine + L-Homocysteine (R00192, EC 3.13.2.1). Catalysed by adenosylhomocysteinase: Ahcy (128857007), AhcyL1 (128860278), 128871928.
4) L-Serine + L-Homocysteine => L-Cystathionine. L-Serine + L-Homocysteine <=> L-Cystathionine + H2O (R01290, EC 4.2.1.22). Catalysed by cystathionine beta-synthase: 128857950.

## Further reactions
  Sarcosine => Glycine. Sarcosine + Tetrahydrofolate + Electron-transferring flavoprotein <=> Glycine + 5,10-Methylenetetrahydrofolate + Reduced electron-transferring flavoprotein (R00611, EC 1.5.8.3). Catalysed by sarcosine dehydrogenase: Sardh (128867436).
  L-Cystathionine => L-Cysteine. L-Cystathionine + H2O <=> L-Cysteine + Ammonia + 2-Oxobutanoate (R01001, EC 4.4.1.1). Catalysed by cystathionine gamma-lyase: Cth (128858564).
  Betaine aldehyde => Betaine. Betaine aldehyde + NAD+ + H2O <=> Betaine + NADH + 2 H+ (R02565, EC 1.2.1.8). Catalysed by aldehyde dehydrogenase family 7 member A1: Aldh7A1 (128862549).
  Betaine aldehyde => Betaine. Betaine aldehyde + NADP+ + H2O <=> Betaine + NADPH + 2 H+ (R02566, EC 1.2.1.8). Catalysed by aldehyde dehydrogenase family 7 member A1: Aldh7A1.
  Tetrahydrofolate <=> 5,10-Methylenetetrahydrofolate. [Protein]-S8-aminomethyldihydrolipoyllysine + Tetrahydrofolate <=> Dihydrolipoylprotein + 5,10-Methylenetetrahydrofolate + Ammonia (R04125, EC 2.1.2.10). Catalysed by glycine cleavage system T protein (aminomethyltransferase): 128869298.
  5,10-Methylenetetrahydrofolate <=> Dihydrofolate. dUMP + 5,10-Methylenetetrahydrofolate <=> Dihydrofolate + dTMP (R02101, EC 2.1.1.45). Catalysed by thymidylate synthase: 128856805.
  Dihydrofolate <=> Tetrahydrofolate. Tetrahydrofolate + NAD+ <=> Dihydrofolate + NADH + H+ (R00936, EC 1.5.1.3). Catalysed by dihydrofolate reductase: Dhfr (128862327), 128862340.
  Dihydrofolate <=> Tetrahydrofolate. Tetrahydrofolate + NADP+ <=> Dihydrofolate + NADPH + H+ (R00939, EC 1.5.1.3). Catalysed by dihydrofolate reductase: Dhfr, 128862340.
  5,10-Methenyltetrahydrofolate => Folinic acid. Folinic acid <=> 5,10-Methenyltetrahydrofolate + H2O (R02300, EC 2.1.2.10). Catalysed by glycine cleavage system T protein (aminomethyltransferase): 128869298.
  Folinic acid => 5,10-Methenyltetrahydrofolate. ATP + Folinic acid + H+ <=> ADP + Orthophosphate + 5,10-Methenyltetrahydrofolate (R02301, EC 6.3.3.2). Catalysed by 5-formyltetrahydrofolate cyclo-ligase: Mthfs (128865653).
  5,10-Methenyltetrahydrofolate => Tetrahydrofolate. 5'-Phosphoribosylglycinamide + 5,10-Methenyltetrahydrofolate + H2O <=> 5'-Phosphoribosyl-N-formylglycinamide + Tetrahydrofolate (R04326, EC 2.1.2.2). Catalysed by phosphoribosylamine--glycine ligase / phosphoribosylglycinamide formyltransferase / phosphoribosylformylglycinamidine cyclo-ligase: Gart (128865260).
  10-Formyltetrahydrofolate => Tetrahydrofolate. 10-Formyltetrahydrofolate + NADP+ + H2O <=> Tetrahydrofolate + CO2 + NADPH + H+ (R00941, EC 1.5.1.6). Catalysed by formyltetrahydrofolate dehydrogenase: 128863986.
  10-Formyltetrahydrofolate <=> Tetrahydrofolate. 10-Formyltetrahydrofolate + 5'-Phosphoribosylglycinamide <=> Tetrahydrofolate + 5'-Phosphoribosyl-N-formylglycinamide (R04325, EC 2.1.2.2). Catalysed by phosphoribosylamine--glycine ligase / phosphoribosylglycinamide formyltransferase / phosphoribosylformylglycinamidine cyclo-ligase: Gart.
  10-Formyltetrahydrofolate <=> Tetrahydrofolate. 10-Formyltetrahydrofolate + 1-(5'-Phosphoribosyl)-5-amino-4-imidazolecarboxamide <=> Tetrahydrofolate + 1-(5'-Phosphoribosyl)-5-formamido-4-imidazolecarboxamide (R04560, EC 2.1.2.3). Catalysed by phosphoribosylaminoimidazolecarboxamide formyltransferase / IMP cyclohydrolase: 128855233.
  Glycine + S-Adenosyl-L-methionine => Sarcosine + S-Adenosyl-L-homocysteine. S-Adenosyl-L-methionine + Glycine <=> S-Adenosyl-L-homocysteine + Sarcosine (R00367, EC 2.1.1.20). Catalysed by glycine N-methyltransferase: 128866942.
  L-Homocysteine => L-Methionine. S-Methyl-L-methionine + L-Homocysteine <=> 2 L-Methionine (R11063, EC 2.1.1.10). Catalysed by homocysteine S-methyltransferase: 128863322.
  Folate => Tetrahydrofolate. Tetrahydrofolate + 2 NAD+ <=> Folate + 2 NADH + 2 H+ (R00937, EC 1.5.1.3). Catalysed by dihydrofolate reductase: Dhfr, 128862340.
  Folate => Tetrahydrofolate. Tetrahydrofolate + 2 NADP+ <=> Folate + 2 NADPH + 2 H+ (R00940, EC 1.5.1.3). Catalysed by dihydrofolate reductase: Dhfr, 128862340.
  Folate <=> Dihydrofolate. Dihydrofolate + NAD+ <=> Folate + NADH + H+ (R02235, EC 1.5.1.3). Catalysed by dihydrofolate reductase: Dhfr, 128862340.
  Folate <=> Dihydrofolate. Dihydrofolate + NADP+ <=> Folate + NADPH + H+ (R02236, EC 1.5.1.3). Catalysed by dihydrofolate reductase: Dhfr, 128862340.

## Other genes on the map
  128855679: glycine dehydrogenase (decarboxylating), mitochondrial [K00281; EC 1.4.4.2]
  128860186: dihydrolipoyl dehydrogenase, mitochondrial [K00382; EC 1.8.1.4]
  ppl (128860478): glycine cleavage system H protein, mitochondrial [K02437]

Name of this pathway: One carbon pool by folate - Anastrepha ludens (Mexican fruit fly)
KEGG pathway alud00670
Class: Metabolism > Metabolism of cofactors and vitamins

## Modules complete in this genome
  Methionine degradation (M00035)
  C1-unit interconversion, eukaryotes (M00141)
  Cysteine biosynthesis, homocysteine + serine => cysteine (M00338)
  Glycine cleavage system (M00621)
